Organism: Brassica oleracea
Source: MapMan bin assignment (PLAZA 5.0)

Genes assigned to this bin (47):
BolC1t00787H, BolC1t01246H, BolC1t02803H, BolC1t02808H, BolC1t04066H, BolC2t06003H, BolC2t06004H, BolC2t06259H, BolC2t07113H, BolC2t07453H, BolC2t10716H, BolC3t13930H, BolC3t14378H, BolC3t14917H, BolC3t17169H, BolC3t19819H, BolC3t20413H, BolC3t21148H, BolC4t22494H, BolC4t23068H, BolC4t23071H, BolC4t23553H, BolC4t26251H, BolC4t27044H, BolC4t27154H,
BolC4t27436H, BolC4t27829H, BolC5t28863H, BolC5t31643H, BolC5t32285H, BolC5t32741H, BolC5t33623H, BolC6t35398H, BolC6t35399H, BolC7t42031H, BolC7t43449H, BolC7t44801H, BolC7t46289H, BolC8t47344H, BolC8t52865H, BolC9t57804H, BolC9t57883H, BolC9t58347H, BolC9t58349H, BolC9t59412H, BolC9t59664H, BolC9t59665H

MapMan bin: Multi-process regulation > calcium-dependent signalling > CBL-CIPK calcium sensor and kinase complex > CBL-dependent protein kinase (CIPK)
Identifier: 27.7.6.2
Parent bin: Multi-process regulation > calcium-dependent signalling > CBL-CIPK calcium sensor and kinase complex
